MapMan bin: Protein translocation > plasmodesmata intercellular trafficking
Species: Olea europaea
Database: MapMan bin assignment (PLAZA 5.0)
Identifier: 23.6
Parent bin: Protein translocation
Child terms with annotated genes: Protein translocation > plasmodesmata intercellular trafficking > regulatory protein (SIEL) (1); Protein translocation > plasmodesmata intercellular trafficking > regulatory protein (MPB2C) (2)

Protein translocation > plasmodesmata intercellular trafficking > regulatory protein (SIEL) (1):
Oeu020418.1

Protein translocation > plasmodesmata intercellular trafficking > regulatory protein (MPB2C) (2):
Oeu014427.1, Oeu014549.1
